Yersinia enterocolitica Y146
============================

Carbohydrate-active enzymes of this genome, by CAZy family (locus or protein name [GenBank protein]).
Taxonomy ID: 630
Lineage: cellular organisms; Bacteria; Pseudomonadati; Pseudomonadota; Gammaproteobacteria; Enterobacterales; Yersiniaceae; Yersinia
Glycoside Hydrolases (GH) in 48 proteins; GlycosylTransferases (GT) in 43 proteins; Polysaccharide Lyases (PL) in 7 proteins; Carbohydrate Esterases (CE) in 4 proteins; Carbohydrate-Binding Modules (CBM) in 10 proteins

GH1 (7): QJR55_16420 [WWU18253.1]; QJR55_14590 [WWU17927.1]; QJR55_15025 [WWU18001.1]; QJR55_15130 (AscB) [WWU18021.1]; QJR55_13950 [WWU17811.1]; QJR55_10160 [WWU20967.1]; QJR55_20625 [WWU19031.1]
GH2 (2): QJR55_12900 (UidA) [WWU17612.1]; QJR55_08405 [WWU20647.1]
GH3 (2): QJR55_12590 (NagZ) [WWU17553.1]; QJR55_18565 [WWU18648.1]
GH4 (2): QJR55_05010 [WWU20023.1]; QJR55_19895 [WWU18891.1]
GH5+CBM35 (1): QJR55_20630 [WWU21230.1]
GH8 (1): QJR55_20460 (BcsZ) [WWU19003.1]
GH13 (3): QJR55_08895 (AmyA) [WWU20739.1]; QJR55_18990 (TreC) [WWU18728.1]; QJR55_20930 [WWU19088.1]
GH20 (1): QJR55_06330 [WWU20266.1]
GH23 (4): QJR55_09590 [WWU20866.1]; QJR55_16065 (MltF) [WWU18187.1]; QJR55_03110 (SltY) [WWU19686.1]; QJR55_17710 (MltC) [WWU18491.1]
GH23+CBM50+CBM50 (1): QJR55_16665 (MltD) [WWU18300.1]
GH24 (5): QJR55_12420 [WWU17521.1]; QJR55_18440 [WWU18624.1]; QJR55_11675 [WWU17378.1]; QJR55_05820 [WWU20174.1]; QJR55_11930 [WWU17428.1]
GH28 (1): QJR55_00830 [WWU19290.1]
GH31 (1): QJR55_17330 [WWU18421.1]
GH32 (2): QJR55_12455 [WWU17528.1]; QJR55_02930 [WWU19654.1]
GH73 (1): QJR55_08595 (FlgJ) [WWU20684.1]
GH77 (1): QJR55_20085 (MalQ) [WWU18929.1]
GH102 (1): QJR55_17060 (MltA) [WWU18371.1]
GH103 (2): QJR55_15100 (MltB) [WWU18015.1]; QJR55_11310 [WWU17308.1]
GH104 (1): QJR55_11800 [WWU17402.1]
GH171 (1): QJR55_18555 [WWU18646.1]
GH186 (1): QJR55_12820 [WWU21157.1]
GHnc (1): QJR55_12645 (MltG) [WWU17564.1]
GT2 (9): QJR55_00325 [WWU19201.1]; QJR55_12815 (MdoH) [WWU17597.1]; QJR55_20470 (BcsA) [WWU19004.1]; QJR55_05550 [WWU20124.1]; QJR55_03180 [WWU19699.1]; QJR55_19805 [WWU18874.1]; QJR55_09695 (ArnC) [WWU20885.1]; QJR55_16730 [WWU18310.1]; QJR55_05545 [WWU20123.1]
GT2+GT4 (1): QJR55_03190 [WWU19701.1]
GT4 (5): QJR55_05555 [WWU20125.1]; QJR55_05575 [WWU20129.1]; QJR55_05560 [WWU20126.1]; QJR55_03210 [WWU19705.1]; QJR55_02885 [WWU19645.1]
GT5 (1): QJR55_20130 (GlgA) [WWU21225.1]
GT9 (4): QJR55_02830 (RfaQ) [WWU19635.1]; QJR55_19810 [WWU18875.1]; QJR55_00340 (RfaF) [WWU19203.1]; QJR55_00335 (RfaC) [WWU19202.1]
GT19 (1): QJR55_16900 (LpxB) [WWU18339.1]
GT26 (1): QJR55_00910 (WecG) [WWU19305.1]
GT28 (1): QJR55_03555 (MurG) [WWU19770.1]
GT30 (1): QJR55_00330 (WaaA) [WWU21028.1]
GT35 (2): QJR55_20125 (GlgP) [WWU18937.1]; QJR55_20090 (MalP) [WWU18930.1]
GT41 (1): QJR55_04875 [WWU19998.1]
GT51 (4): QJR55_19995 (MrcA) [WWU18911.1]; QJR55_15895 (PbpC) [WWU18155.1]; QJR55_18785 (MtgA) [WWU18689.1]; QJR55_03845 (MrcB) [WWU19821.1]
GT56 (1): QJR55_00900 [WWU19303.1]
GT60 (1): QJR55_07780 [WWU20534.1]
GT83 (1): QJR55_09710 (ArnT) [WWU20888.1]
GT84+GH189+GH94 (1): QJR55_05020 [WWU20025.1]
GT107 (1): QJR55_03185 [WWU19700.1]
GT119 (2): QJR55_06150 (MrdB) [WWU20236.1]; QJR55_03550 (FtsW) [WWU19769.1]
GT120 (1): QJR55_00905 (WzyE) [WWU19304.1]
GT121 (2): QJR55_12470 (Waal-oS) [WWU21154.1]; QJR55_02835 (Waal-pS) [WWU19636.1]
GTnc (1): QJR55_02900 [WWU19648.1]
PL2 (2): QJR55_20440 [WWU18999.1]; QJR55_09510 [WWU21119.1]
PL17 (1): QJR55_02490 [WWU19574.1]
PL22 (1): QJR55_09460 (OgL) [WWU20842.1]
PL38 (3): QJR55_02495 [WWU21053.1]; QJR55_02520 [WWU19579.1]; QJR55_06980 [WWU20381.1]
CE4+GH153 (1): QJR55_09105 (PgaB) [WWU20775.1]
CE8 (1): QJR55_02915 [WWU19651.1]
CE9 (1): QJR55_06300 (NagA) [WWU20260.1]
CE11 (1): QJR55_03585 (LpxC) [WWU19776.1]
CBM32 (1): QJR55_20435 [WWU18998.1]
CBM34+GH13 (1): QJR55_05115 (MalZ) [WWU20043.1]
CBM48+GH13 (2): QJR55_20145 (GlgB) [WWU18940.1]; QJR55_20140 (GlgX) [WWU18939.1]
CBM50 (3): QJR55_09240 (ActS) [WWU21118.1]; QJR55_11405 (MepM) [WWU17326.1]; QJR55_04065 (NlpD) [WWU21068.1]
CBM50+CBM50 (1): QJR55_02075 (AmiB) [WWU21048.1]